One subsystem of EMBL GEMs Thalassospira xiamenensis M 5 DSM 17429, a genome-scale metabolic model of Thalassospira xiamenensis M 5 DSM 17429: 135 reactions and 112 genes.
The model file names no subsystems; reactions are grouped by the subsystem or pathway that their identifiers have in BiGG, VMH, KEGG or MetaCyc, so a group may be only a fragment of its pathway.

1. 4-amino-4-deoxychorismate synthase, EC 2.6.1.85
   Chorismate + L-Glutamine => 4-amino-4-deoxychorismate + L-Glutamate  (cytosol)
   Genes: WP_007089454.1 and WP_007089648.1

2. 4-aminobenzoate synthase, EC 4.1.3.38
   4-amino-4-deoxychorismate => 4-Aminobenzoate + H+ + Pyruvate  (cytosol)
   Genes: WP_007090349.1

3. Dihydropteroate synthase, EC 2.5.1.15
   4-Aminobenzoate + 6-hydroxymethyl-dihydropterin pyrophosphate => Dihydropteroate + Diphosphate  (cytosol)
   Genes: WP_007092128.1

4. Dihydrofolate synthase, EC 6.3.2.17
   ATP + Dihydropteroate + L-Glutamate => ADP + 7,8-Dihydrofolate + H+ + Phosphate  (cytosol)
   Genes: WP_007088592.1

5. Dihydrofolate reductase, EC 1.5.1.3
   7,8-Dihydrofolate + H+ + NADPH <=> NADP+ + 5,6,7,8-Tetrahydrofolate  (cytosol)
   Genes: WP_007089096.1 or WP_007090749.1

6. Gamma-glutamylcysteine synthetase, EC 6.3.2.2
   ATP + L-Cysteine + L-Glutamate => ADP + Gamma-L-Glutamyl-L-cysteine + H+ + Phosphate  (cytosol)
   Genes: WP_007091227.1

7. Glutathione synthetase, EC 6.3.2.3
   ATP + Gamma-L-Glutamyl-L-cysteine + Glycine => ADP + Reduced glutathione + H+ + Phosphate  (cytosol)
   Genes: WP_007088489.1

8. Formaldehyde glutathione ligase (spontaneous), EC 4.4.1.22
   Formaldehyde + Reduced glutathione <=> Hydroxymethylglutathione  (cytosol)
   Genes: none (spontaneous)

9. Formaldehyde dehydrogenase, EC 1.1.1, 1.1.1.284
   Hydroxymethylglutathione + NAD+ <=> S-Formylglutathione + H+ + NADH  (cytosol)
   Genes: WP_007088875.1

10. S-Formylglutathione hydralase, EC 3.1.2.12
   S-Formylglutathione + H2O => Formate + Reduced glutathione + H+  (cytosol)
   Genes: WP_007088874.1

11. Glutathione oxidoreductase, EC 1.8.1.7
   Oxidized glutathione + H+ + NADPH <=> 2 Reduced glutathione + NADP+  (cytosol)
   Genes: WP_007092552.1

12. Glutamyl-tRNA synthetase, EC 6.1.1.24
   ATP + L-Glutamate + TRNA (Glu) => AMP + L-Glutamyl-tRNA(Glu) + Diphosphate  (cytosol)
   Genes: WP_007089448.1 or WP_007091285.1

13. Glutamyl-tRNA reductase, EC 1.2.1.70
   L-Glutamyl-tRNA(Glu) + H+ + NADPH => L-Glutamate 1-semialdehyde + NADP+ + TRNA (Glu)  (cytosol)
   Genes: WP_007091117.1

14. Glutamate-1-semialdehyde aminotransferase, EC 5.4.3.8
   L-Glutamate 1-semialdehyde <=> 5-Amino-4-oxopentanoate  (cytosol)

15. Porphobilinogen synthase, EC 4.2.1.24
   2 5-Amino-4-oxopentanoate => H+ + 2 H2O + Porphobilinogen  (cytosol)
   Genes: WP_007089513.1

16. Hydroxymethylbilane synthase, EC 4.3.1.8
   H2O + 4 Porphobilinogen => Hydroxymethylbilane + 4 Ammonium  (cytosol)

17. Uroporphyrinogen-III synthase, EC 4.2.1.75
   Hydroxymethylbilane => H2O + Uroporphyrinogen III  (cytosol)
   Genes: WP_007088361.1

18. Uroporphyrinogen methyltransferase, EC 2.1.1.107
   2 S-Adenosyl-L-methionine + Uroporphyrinogen III => 2 S-Adenosyl-L-homocysteine + Dihydrosirohydrochlorin + H+  (cytosol)
   Genes: WP_007088361.1 or WP_007089814.1 or WP_007091377.1

19. Sirohydrochlorin dehydrogenase (NAD), EC 1.3.1.76
   Dihydrosirohydrochlorin + NAD+ => H+ + NADH + Sirohydrochlorin  (cytosol)
   Genes: WP_007089814.1 or WP_007091173.1 or WP_007091377.1

20. Sirohydrochlorin ferrochelatase, EC 4.99.1.4
   Fe2+ + Sirohydrochlorin => 3 H+ + Siroheme  (cytosol)
   Genes: WP_007089814.1 or WP_007091173.1 or WP_007091377.1

21. Uroporphyrinogen decarboxylase (uroporphyrinogen III), EC 4.1.1.37
   4 H+ + Uroporphyrinogen III => 4 CO2 + Coproporphyrinogen III  (cytosol)
   Genes: WP_007088502.1

22. Coproporphyrinogen oxidase (O2 required), EC 1.3.3.3
   Coproporphyrinogen III + 2 H+ + O2 => 2 CO2 + 2 H2O + Protoporphyrinogen IX  (cytosol)
   Genes: WP_007090109.1

23. Protoporphyrinogen oxidase (aerobic), EC 1.3.3.4
   1.5 O2 + Protoporphyrinogen IX => 3 H2O + Protoporphyrin  (cytosol)
   Genes: WP_007088500.1 or WP_007091115.1

24. Ferrochelatase, EC 4.99.1.1
   Fe2+ + Protoporphyrin => 2 H+ + Protoheme  (cytosol)
   Genes: WP_007088501.1

25. Heme O synthase, EC 2.5.1.-
   Farnesyl diphosphate + H2O + Protoheme => Heme O + Diphosphate  (cytosol)
   Genes: WP_052268433.1

26. Oxygen Independent coproporphyrinogen-III oxidase, EC 1.3.99.22
   2 S-Adenosyl-L-methionine + Coproporphyrinogen III => 2 CO2 + 2 5'-Deoxyadenosine + 2 L-Methionine + Protoporphyrinogen IX  (cytosol)
   Genes: WP_007088564.1 or WP_007090939.1

27. 5'-deoxyadenosine nuclosidase
   5'-Deoxyadenosine + H2O => 5'-deoxyribose + Adenine  (cytosol)
   Genes: WP_007088600.1

28. O-Phospho-4-hydroxy-L-threonine:2-oxoglutarate aminotransferase, EC 2.6.1.52
   L-Glutamate + 2-Oxo-3-hydroxy-4-phosphobutanoate <=> 2-Oxoglutarate + O-Phospho-4-hydroxy-L-threonine  (cytosol)

29. 4-Hydroxy-L-threonine synthase, EC 4.2.3.1
   H2O + O-Phospho-4-hydroxy-L-threonine => 4-Hydroxy-L-threonine + Phosphate  (cytosol)
   Genes: WP_007092267.1

30. 4-Hydroxy-L-threonine kinase, EC 2.7.1
   4-Hydroxy-L-threonine + ATP => ADP + H+ + O-Phospho-4-hydroxy-L-threonine  (cytosol)

31. Pyridoxine 5'-phosphate synthase
   1-deoxy-D-xylulose 5-phosphate + NAD+ + O-Phospho-4-hydroxy-L-threonine => CO2 + H+ + 2 H2O + NADH + Pyridoxine 5'-phosphate + Phosphate  (cytosol)

32. Pyridoxine 5'-phosphate oxidase, EC 1.4.3.5
   O2 + Pyridoxine 5'-phosphate => Hydrogen peroxide + Pyridoxal 5'-phosphate  (cytosol)
   Genes: WP_007090902.1 or WP_040059851.1

33. D-alanine transaminase
   D-Alanine + Pyridoxal 5'-phosphate => Pyridoxamine 5'-phosphate + Pyruvate  (cytosol)

34. Hypothetical enyme, EC 3.1.3.74
   H2O + Pyridoxamine 5'-phosphate => Phosphate + Pyridoxamine  (cytosol)
   Genes: WP_007089511.1

35. Pyridoxamine 5'-phosphate oxidase, EC 1.4.3.5
   H2O + O2 + Pyridoxamine 5'-phosphate => Hydrogen peroxide + Ammonium + Pyridoxal 5'-phosphate  (cytosol)
   Genes: WP_007090902.1 or WP_040059851.1

36. Alanine transaminase
   L-Alanine + Pyridoxal 5'-phosphate => Pyridoxamine 5'-phosphate + Pyruvate  (cytosol)

37. Pyridoxal 5-phosphate phosphatase, EC 3.1.3.74
   H2O + Pyridoxal 5'-phosphate => Phosphate + Pyridoxal  (cytosol)
   Genes: WP_007089511.1

38. Pyridoxal kinase, EC 2.7.1.35
   ATP + Pyridoxal => ADP + H+ + Pyridoxal 5'-phosphate  (cytosol)

39. Pyridoxine 5-phosphate phosphatase, EC 3.1.3.74
   H2O + Pyridoxine 5'-phosphate => Phosphate + Pyridoxine  (cytosol)
   Genes: WP_007089511.1

40. S-adenosylmethione:2-demthylmenaquinole methyltransferase (menaquinone 8), EC 2.1.1.163
   2-Demethylmenaquinol 8 + S-Adenosyl-L-methionine => S-Adenosyl-L-homocysteine + H+ + Menaquinol 8  (cytosol)
   Genes: WP_007089791.1 or WP_007091848.1

41. 4-amino-2-methyl-5-phosphomethylpyrimidine synthetase
   5-amino-1-(5-phospho-D-ribosyl)imidazole + H2O => 4-Amino-2-methyl-5-phosphomethylpyrimidine + 2 Formate + 4 H+  (cytosol)
   Genes: WP_007089172.1

42. Phosphomethylpyrimidine kinase, EC 2.7.4.7
   4-Amino-2-methyl-5-phosphomethylpyrimidine + ATP => 2-Methyl-4-amino-5-hydroxymethylpyrimidine diphosphate + ADP  (cytosol)
   Genes: WP_007092123.1

43. Thiamine-phosphate diphosphorylase, EC 2.5.1.3
   2-Methyl-4-amino-5-hydroxymethylpyrimidine diphosphate + 4-Methyl-5-(2-phosphoethyl)-thiazole + H+ => Diphosphate + Thiamin monophosphate  (cytosol)
   Genes: WP_007092123.1 or WP_007092443.1

44. Thiamine-phosphate kinase, EC 2.7.4.16
   ATP + Thiamin monophosphate => ADP + Thiamine diphosphate  (cytosol)
   Genes: WP_007089536.1

45. 4-amino-2-methyl-5-phosphomethylpyrimidine synthetase
   5-amino-1-(5-phospho-D-ribosyl)imidazole + H2O + NAD+ => 4-Amino-2-methyl-5-phosphomethylpyrimidine + 2 Formate + 3 H+ + NADH  (cytosol)
   Genes: WP_007089172.1

46. Aspartate 1-decarboxylase, EC 4.1.1.15
   L-Aspartate + H+ => Beta-Alanine + CO2  (cytosol)
   Genes: WP_007089983.1

47. Pantothenate synthase, EC 6.3.2.1
   Beta-Alanine + ATP + (R)-Pantoate => AMP + H+ + (R)-Pantothenate + Diphosphate  (cytosol)
   Genes: WP_007089122.1

48. Pantothenate kinase, EC 2.7.1.33
   ATP + (R)-Pantothenate => D-4'-Phosphopantothenate + ADP + H+  (cytosol)
   Genes: WP_007089421.1

49. Phosphopantothenate-cysteine ligase, EC 6.3.2.5
   D-4'-Phosphopantothenate + CTP + L-Cysteine => N-((R)-4-Phosphopantothenoyl)-L-cysteine + CMP + H+ + Diphosphate  (cytosol)
   Genes: WP_007088457.1

50. Phosphopantothenoylcysteine decarboxylase, EC 4.1.1.36
   N-((R)-4-Phosphopantothenoyl)-L-cysteine + H+ => CO2 + Pantetheine 4'-phosphate  (cytosol)
   Genes: WP_007088457.1

51. Pantetheine-phosphate adenylyltransferase, EC 2.7.7.3
   ATP + H+ + Pantetheine 4'-phosphate => Dephospho-CoA + Diphosphate  (cytosol)
   Genes: WP_007091878.1

52. Dephospho-CoA kinase, EC 2.7.1.24
   ATP + Dephospho-CoA => ADP + CoA + H+  (cytosol)
   Genes: WP_007088506.1

53. L-aspartate oxidase
   L-Aspartate + Ubiquinone-8 => H+ + Iminoaspartate + Ubiquinol-8  (cytosol)
   Genes: WP_007089084.1

54. Quinolinate synthase, EC 2.5.1.72
   Dihydroxyacetone phosphate + Iminoaspartate => 2 H2O + Phosphate + Quinolinate  (cytosol)
   Genes: WP_051682289.1

55. Nicotinate-nucleotide diphosphorylase (carboxylating), EC 2.4.2.19
   2 H+ + 5-Phospho-alpha-D-ribose 1-diphosphate + Quinolinate => CO2 + Nicotinate D-ribonucleotide + Diphosphate  (cytosol)
   Genes: WP_007089197.1

56. L-aspartate oxidase, EC 1.5.99
   L-Aspartate + Fumarate => H+ + Iminoaspartate + Succinate  (cytosol)
   Genes: WP_007089084.1

57. L-aspartate oxidase, EC 1.4.3.16
   L-Aspartate + O2 => H+ + Hydrogen peroxide + Iminoaspartate  (cytosol)
   Genes: WP_007089084.1

58. Biotin synthase (ala-L producing)
   L-Cysteine + Dethiobiotin => L-Alanine + Biotin + 2 H+  (cytosol)
   Genes: WP_007088399.1

59. Biotin synthase, EC 2.8.1.6
   Dethiobiotin + 2 Sulfur <=> Biotin + Hydrogen sulfide  (cytosol)

60. Biotin synthase, EC 2.8.1.6
   S-Adenosyl-L-methionine + Dethiobiotin + Sulfur => Biotin + 5'-Deoxyadenosine + H+ + L-Methionine  (cytosol)
   Genes: WP_007088399.1

61. 3,4-Dihydroxy-2-butanone-4-phosphate synthase, EC 4.1.99.12
   D-Ribulose 5-phosphate => 3,4-dihydroxy-2-butanone 4-phosphate + Formate + H+  (cytosol)
   Genes: WP_007088536.1 or WP_007089643.1

62. Riboflavin synthase, EC 2.5.1.78
   4-(1-D-Ribitylamino)-5-aminouracil + 3,4-dihydroxy-2-butanone 4-phosphate => 6,7-Dimethyl-8-(1-D-ribityl)lumazine + 2 H2O + Phosphate  (cytosol)
   Genes: WP_007089534.1

63. Riboflavin synthase, EC 2.5.1.9
   2 6,7-Dimethyl-8-(1-D-ribityl)lumazine => 4-(1-D-Ribitylamino)-5-aminouracil + Riboflavin  (cytosol)
   Genes: WP_007089534.1

64. Riboflavin kinase, EC 2.7.1.26
   ATP + Riboflavin => ADP + FMN + H+  (cytosol)
   Genes: WP_007088835.1 or WP_007090160.1

65. FMN adenylyltransferase, EC 2.7.7.2
   ATP + FMN + H+ => FAD + Diphosphate  (cytosol)
   Genes: WP_007090160.1

66. FMN reductase, EC 1.5.1.42
   FMN + H+ + NADH => Reduced FMN + NAD+  (cytosol)
   Genes: WP_007090382.1

67. 1,4-dihydroxy-2-napthoyl-CoA synthase
   H+ + O-Succinylbenzoyl-CoA => 1,4-dihydroxy-2-napthoyl-CoA + H2O  (cytosol)

68. 1,4-dihydroxy-2-napthoyl-CoA thioesterase
   1,4-dihydroxy-2-napthoyl-CoA + H2O => CoA + 1,4-Dihydroxy-2-naphthoate + H+  (cytosol)
   Genes: WP_007092137.1

69. 1,4-dihydroxy-2-naphthoate octaprenyltransferase
   1,4-Dihydroxy-2-naphthoate + All-trans-Octaprenyl diphosphate => 2-Demethylmenaquinone 8 + CO2 + H+ + Diphosphate  (cytosol)

70. S-adenosylmethione:2-demethylmenaquinone methyltransferase
   2-Demethylmenaquinone 8 + S-Adenosyl-L-methionine => S-Adenosyl-L-homocysteine + H+ + Menaquinone 8  (cytosol)
   Genes: WP_007091848.1

71. L-aspartate oxidase
   L-Aspartate + Menaquinone 8 => H+ + Iminoaspartate + Menaquinol 8  (cytosol)
   Genes: WP_007089084.1

72. 1-Deoxy-D-xylulose kinase, EC 2.7.1
   ATP + 1-deoxy-D-xylulose => ADP + 1-deoxy-D-xylulose 5-phosphate + H+  (cytosol)
   Genes: WP_007092019.1

73. 1-deoxy-D-xylulose reductoisomerase, EC 1.1.1.267
   1-deoxy-D-xylulose 5-phosphate + H+ + NADPH => 2-C-methyl-D-erythritol 4-phosphate + NADP+  (cytosol)
   Genes: WP_037991289.1

74. 2-C-methyl-D-erythritol 4-phosphate cytidylyltransferase, EC 2.7.7.60
   2-C-methyl-D-erythritol 4-phosphate + CTP + H+ => 4-(cytidine 5'-diphospho)-2-C-methyl-D-erythritol + Diphosphate  (cytosol)
   Genes: WP_007089548.1

75. 4-(cytidine 5'-diphospho)-2-C-methyl-D-erythritol kinase, EC 2.7.1.148
   4-(cytidine 5'-diphospho)-2-C-methyl-D-erythritol + ATP => 2-phospho-4-(cytidine 5'-diphospho)-2-C-methyl-D-erythritol + ADP + H+  (cytosol)
   Genes: WP_007090251.1

76. 2-C-methyl-D-erythritol 2,4-cyclodiphosphate synthase, EC 4.6.1.12
   2-phospho-4-(cytidine 5'-diphospho)-2-C-methyl-D-erythritol => 2-C-methyl-D-erythritol 2,4-cyclodiphosphate + CMP  (cytosol)
   Genes: WP_007089548.1

77. 2C-methyl-D-erythritol 2,4 cyclodiphosphate dehydratase
   2-C-methyl-D-erythritol 2,4-cyclodiphosphate + NADH => 1-hydroxy-2-methyl-2-(E)-butenyl 4-diphosphate + H2O + NAD+  (cytosol)
   Genes: WP_007091119.1

78. 1-hydroxy-2-methyl-2-(E)-butenyl 4-diphosphate reductase (dmpp), EC 1.17.1.2
   H+ + 1-hydroxy-2-methyl-2-(E)-butenyl 4-diphosphate + NADH => Dimethylallyl diphosphate + H2O + NAD+  (cytosol)
   Genes: WP_007088344.1 or WP_007092365.1

79. Dimethylallyltranstransferase, EC 2.5.1.1
   Dimethylallyl diphosphate + Isopentenyl diphosphate => Geranyl diphosphate + Diphosphate  (cytosol)
   Genes: WP_007090870.1 or WP_082242537.1

80. Geranyltranstransferase, EC 2.5.1.10
   Geranyl diphosphate + Isopentenyl diphosphate => Farnesyl diphosphate + Diphosphate  (cytosol)
   Genes: WP_007089618.1 or WP_007090870.1 or WP_082242537.1

81. Octaprenyl pyrophosphate synthase, EC 2.5.1.90
   Farnesyl diphosphate + 5 Isopentenyl diphosphate => All-trans-Octaprenyl diphosphate + 5 Diphosphate  (cytosol)
   Genes: WP_082242537.1

82. Hydroxybenzoate octaprenyltransferase, EC 2.5.1.39
   4-Hydroxybenzoate + All-trans-Octaprenyl diphosphate => 3-Octaprenyl-4-hydroxybenzoate + Diphosphate  (cytosol)
   Genes: WP_007091206.1

83. Octaprenyl-hydroxybenzoate decarboxylase, EC 4.1.1.98
   3-Octaprenyl-4-hydroxybenzoate + H+ => 2-Octaprenylphenol + CO2  (cytosol)
   Genes: WP_007091086.1 or WP_007091211.1 or (WP_007091086.1 and WP_007091211.1)

84. 2-Octaprenylphenol hydroxylase
   2-Octaprenylphenol + 0.5 O2 => 2-Octaprenyl-6-hydroxyphenol  (cytosol)
   Genes: WP_037989415.1

85. Undecaprenyl diphosphate synthase, EC 2.5.1, 2.5.1.31, 2.5.1.
   Farnesyl diphosphate + 8 Isopentenyl diphosphate => 8 Diphosphate + Undecaprenyl diphosphate  (cytosol)
   Genes: WP_007089435.1

86. 1-hydroxy-2-methyl-2-(E)-butenyl 4-diphosphate reductase (ipdp), EC 1.17.1.2
   H+ + 1-hydroxy-2-methyl-2-(E)-butenyl 4-diphosphate + NADH => H2O + Isopentenyl diphosphate + NAD+  (cytosol)
   Genes: WP_007088344.1 or WP_007092365.1

87. Thiazole phosphate synthesis
   ATP + L-Cysteine + 1-deoxy-D-xylulose 5-phosphate + L-Tyrosine => 4-Methyl-5-(2-phosphoethyl)-thiazole + L-Alanine + AMP + CO2 + H+ + H2O + Diphosphate + 4-Hydroxy-benzyl alcohol  (cytosol)
   Genes: WP_007089536.1 or WP_007089926.1

88. Thiazole phosphate synthesis
   ATP + Dehydroglycine + 1-deoxy-D-xylulose 5-phosphate + H+ + IscS with bound sulfur + NADPH => 4-Methyl-5-(2-phosphoethyl)-thiazole + AMP + CO2 + 2 H2O + IscS sulfur acceptor protein + NADP+ + Diphosphate  (cytosol)

89. ISC Cysteine desulfuration
   L-Cysteine + IscS sulfur acceptor protein => L-Alanine + IscS with bound sulfur  (cytosol)
   Genes: WP_007091927.1 or WP_007091928.1

90. ISC [2Fe-2S] regeneration
   [2Fe-1S] desulfurated iron-sulfur cluster + IscS with bound sulfur + IscU scaffold protein => 4 H+ + IscS sulfur acceptor protein + IscU with bound [2Fe-2S] cluster  (cytosol)
   Genes: WP_007091926.1 and WP_007091927.1

91. ISC [2Fe-2S] Synthesis II
   FADH2 + 2 Fe2+ + 2 IscS with bound sulfur + IscU with bound [2Fe-2S] cluster => FAD + 6 H+ + 2 IscS sulfur acceptor protein + IscU with two bound [2Fe-2S] clusters  (cytosol)
   Genes: WP_007091926.1 and WP_007091927.1 and WP_007092401.1

92. ISC [4Fe-4S] Reduction
   FADH2 + 2 H+ + IscU with two bound [2Fe-2S] clusters => FAD + IscU with bound [4Fe-4S] cluster  (cytosol)
   Genes: WP_007091926.1

93. ISC [4Fe-4S] Transfer
   4 H+ + IscU with bound [4Fe-4S] cluster => [4Fe-4S] iron-sulfur cluster + IscU scaffold protein  (cytosol)
   Genes: WP_007091925.1 and WP_007091926.1

94. Iron-sulfur cluster damage (peroxide, spontaneous)
   2 [4Fe-4S] iron-sulfur cluster + 2 H+ + Hydrogen peroxide => 2 [3Fe-4S] damaged iron-sulfur cluster + 2 Fe3+ + 2 H2O  (cytosol)
   Genes: none (spontaneous)

95. Iron-sulfur cluster repair
   [3Fe-4S] damaged iron-sulfur cluster + Fe2+ => [4Fe-4S] iron-sulfur cluster  (cytosol)
   Genes: WP_007089829.1

96. Lipoate synthase
   [4Fe-4S] iron-sulfur cluster + 2 S-Adenosyl-L-methionine + H+ + NAD+ + Octanoate (protein bound) => [2Fe-2S] iron-sulfur cluster + 2 5'-Deoxyadenosine + 2 Fe2+ + Lipoate (protein bound) + 2 L-Methionine + NADH  (cytosol)
   Genes: WP_007089472.1

97. Biotin synthase
   [2Fe-2S] iron-sulfur cluster + S-Adenosyl-L-methionine + Dethiobiotin => [2Fe-1S] desulfurated iron-sulfur cluster + Biotin + 5'-Deoxyadenosine + H+ + L-Methionine  (cytosol)
   Genes: WP_007088399.1

98. ISC [2Fe-2S] Transfer
   4 H+ + IscU with bound [2Fe-2S] cluster => [2Fe-2S] iron-sulfur cluster + IscU scaffold protein  (cytosol)
   Genes: WP_007091925.1 and WP_007091926.1

99. Erythrose 4-phosphate dehydrogenase, EC 1.2.1.72
   D-Erythrose 4-phosphate + H2O + NAD+ <=> 4-Phospho-D-erythronate + 2 H+ + NADH  (cytosol)
   Genes: WP_007092441.1

100. Erythronate 4-phosphate (4per) dehydrogenase, EC 1.1.1.290
   4-Phospho-D-erythronate + NAD+ <=> H+ + NADH + 2-Oxo-3-hydroxy-4-phosphobutanoate  (cytosol)

101. GDP diphosphokinase, EC 2.7.6.5
   ATP + GDP => AMP + H+ + Guanosine 3',5'-bis(diphosphate)  (cytosol)
   Genes: WP_007089489.1

102. Guanosine-3',5'-bis(diphosphate) 3'-diphosphatase, EC 3.1.7.2
   H2O + Guanosine 3',5'-bis(diphosphate) => GDP + Diphosphate  (cytosol)
   Genes: WP_007089489.1

103. Glutathione hydralase (periplasmic), EC 3.4.19, 3.4.19.13
   Reduced glutathione + H2O => Cys-Gly + L-Glutamate  (periplasm)
   Genes: WP_007089758.1 or WP_007091227.1

104. GTP cyclohydrolase I, EC 3.5.4.16
   GTP + H2O => 2-Amino-4-hydroxy-6-(erythro-1,2,3-trihydroxypropyl)dihydropteridine triphosphate + Formate + H+  (cytosol)
   Genes: WP_007089677.1 or WP_007091870.1

105. Dihydroneopterin triphosphate pyrophosphatase, EC 3.6.1.67
   2-Amino-4-hydroxy-6-(erythro-1,2,3-trihydroxypropyl)dihydropteridine triphosphate + H2O => Dihydroneopterin monophosphate + H+ + Diphosphate  (cytosol)
   Genes: WP_007089102.1 or WP_007089484.1 or WP_007091683.1 or WP_051682279.1

106. Dihydroneopterin monophosphate dephosphorylase, EC 3.6.1.-
   Dihydroneopterin monophosphate + H2O => Dihydroneopterin + Phosphate  (cytosol)
   Genes: WP_007089102.1 or WP_007089484.1 or WP_007089588.1 or WP_051682279.1

107. Dihydroneopterin aldolase reversible, EC 4.1.2.25
   Dihydroneopterin <=> 6-hydroxymethyl dihydropterin + Glycolaldehyde  (cytosol)
   Genes: WP_007089186.1 or WP_007091990.1

108. 6-hydroxymethyl-dihydropterin pyrophosphokinase, EC 2.7.6.3
   6-hydroxymethyl dihydropterin + ATP => 6-hydroxymethyl-dihydropterin pyrophosphate + AMP + H+  (cytosol)
   Genes: WP_007089487.1

109. GTP cyclohydrolase II (25drapp), EC 3.5.4.25
   GTP + 3 H2O => 2,5-Diamino-6-(ribosylamino)-4-(3H)-pyrimidinone 5'-phosphate + Formate + 2 H+ + Diphosphate  (cytosol)
   Genes: WP_007088536.1

110. Diaminohydroxyphosphoribosylaminopryrimidine deaminase (25drapp), EC 3.5.4.26
   2,5-Diamino-6-(ribosylamino)-4-(3H)-pyrimidinone 5'-phosphate + H+ + H2O => 5-Amino-6-(5'-phosphoribosylamino)uracil + Ammonium  (cytosol)
   Genes: WP_007089531.1

111. 5-amino-6-(5-phosphoribosylamino)uracil reductase, EC 1.1.1.193
   5-Amino-6-(5'-phosphoribosylamino)uracil + H+ + NADPH => 5-Amino-6-(5'-phosphoribitylamino)uracil + NADP+  (cytosol)
   Genes: WP_007089531.1

112. Pyrimidine phosphatase, EC 3.1.3.-
   5-Amino-6-(5'-phosphoribitylamino)uracil + H2O => 4-(1-D-Ribitylamino)-5-aminouracil + Phosphate  (cytosol)

113. GTP diphosphokinase, EC 2.7.6.5
   ATP + GTP => AMP + Guanosine 3'-diphosphate 5'-triphosphate + H+  (cytosol)
   Genes: WP_007088513.1 or WP_007089489.1

114. Guanosine 3'-diphosphate 5'-triphosphate 3'-diphosphatase, EC 3.1.7.2
   Guanosine 3'-diphosphate 5'-triphosphate + H2O => GTP + Diphosphate  (cytosol)
   Genes: WP_007089489.1

115. Hydroxyethylthiazole kinase, EC 2.7.1.50
   4-Methyl-5-(2-hydroxyethyl)-thiazole + ATP => 4-Methyl-5-(2-phosphoethyl)-thiazole + ADP + H+  (cytosol)

116. Hydroxymethylpyrimidine kinase (ATP), EC 2.7.1.49
   4-Amino-5-hydroxymethyl-2-methylpyrimidine + ATP => 4-Amino-2-methyl-5-phosphomethylpyrimidine + ADP + H+  (cytosol)
   Genes: WP_007092123.1

117. Isochorismate synthase, EC 5.4.4.2
   Chorismate <=> Isochorismate  (cytosol)

118. Isochorismatase, EC 3.3.2.1
   H2O + Isochorismate => 2,3-Dihydro-2,3-dihydroxybenzoate + Pyruvate  (cytosol)

119. 2,3-dihydro-2,3-dihydroxybenzoate dehydrogenase, EC 1.3.1.28
   2,3-Dihydro-2,3-dihydroxybenzoate + NAD+ <=> 2,3-Dihydroxybenzoate + H+ + NADH  (cytosol)
   Genes: WP_007089217.1 or WP_007089716.1

120. 2,3-dihydroxybenzoate adenylate synthase, EC 2.7.7.58
   2,3-Dihydroxybenzoate + ATP + H+ => (2,3-Dihydroxybenzoyl)adenylate + Diphosphate  (cytosol)

121. Enterochelin synthase
   3 (2,3-Dihydroxybenzoyl)adenylate + 3 L-seryl-AMP => 6 AMP + Enterochelin + 6 H+  (cytosol)

122. Lipoyl(octanoyl) transferase
   H+ + Octanoyl-ACP (n-C8:0ACP) => Acyl carrier protein + Octanoate (protein bound)  (cytosol)
   Genes: WP_007088918.1

123. 3-methyl-2-oxobutanoate hydroxymethyltransferase, EC 2.1.2.11
   3-Methyl-2-oxobutanoate + H2O + 5,10-Methylenetetrahydrofolate => 2-Dehydropantoate + 5,6,7,8-Tetrahydrofolate  (cytosol)
   Genes: WP_007089121.1

124. 2-dehydropantoate 2-reductase, EC 1.1.1.169
   2-Dehydropantoate + H+ + NADPH => NADP+ + (R)-Pantoate  (cytosol)
   Genes: WP_007090177.1 or WP_007092048.1

125. NAD diphosphatase, EC 3.6.1.9
   H2O + NAD+ => AMP + 2 H+ + NMN  (cytosol)
   Genes: WP_007091826.1 or WP_040061129.1

126. Nicotinamide-nucleotide adenylyltransferase, EC 2.7.7.18
   ATP + H+ + NMN => NAD+ + Diphosphate  (cytosol)
   Genes: WP_007089092.1

127. NAD kinase, EC 2.7.1.23
   ATP + NAD+ => ADP + H+ + NADP+  (cytosol)
   Genes: WP_037992041.1

128. NAD nucleosidase, EC 3.5.1.-
   H2O + NAD+ => ADPribose + H+ + Nicotinamide  (cytosol)

129. Nicotinamidase, EC 3.5.1.19
   H2O + Nicotinamide => Nicotinate + Ammonium  (cytosol)
   Genes: WP_007089369.1 or WP_007089727.1

130. Nicotinic acid mononucleotide pyrophosphorylase, EC 6.3.4.21
   ATP + H2O + Nicotinate + 5-Phospho-alpha-D-ribose 1-diphosphate => ADP + Nicotinate D-ribonucleotide + Phosphate + Diphosphate  (cytosol)
   Genes: WP_007091671.1

131. NAD synthase (nh3), EC 6.3.1.5
   ATP + Deamino-NAD+ + Ammonium => AMP + H+ + NAD+ + Diphosphate  (cytosol)
   Genes: WP_007091284.1

132. Nmn hydrolysis, EC 3.1.3.5
   H2O + NMN => Phosphate + N Ribosylnicotinamide C11H15N2O5  (extracellular space)
   Genes: WP_007090504.1

133. Ribosylnicotinamide kinase, EC 2.7.1.22
   ATP + N Ribosylnicotinamide C11H15N2O5 => ADP + H+ + NMN  (cytosol)
   Genes: WP_007090452.1

134. (L-seryl)adenylate synthase
   ATP + H+ + L-Serine <=> Diphosphate + L-seryl-AMP  (cytosol)
   Genes: WP_007090616.1

135. Tyrosine lyase, EC 4.1.99.19
   S-Adenosyl-L-methionine + NADPH + L-Tyrosine => P-Cresol + 5'-Deoxyadenosine + Dehydroglycine + H+ + L-Methionine + NADP+  (cytosol)
   Genes: WP_007090287.1

Genes: WP_007092267.1, WP_007088600.1, WP_007090349.1, WP_007089454.1, WP_007089648.1, WP_007089791.1, WP_007091848.1, WP_007089172.1, WP_007089531.1, WP_007089983.1, WP_007089084.1, WP_007088399.1, WP_007090251.1, WP_007090109.1, WP_007088564.1, WP_007090939.1, WP_007088536.1, WP_007089643.1, WP_007089217.1, WP_007089716.1, WP_007089096.1, WP_007090749.1, WP_007088592.1, WP_007092137.1, WP_007089186.1, WP_007091990.1, WP_007092128.1, WP_007090870.1, WP_082242537.1, WP_007088344.1, WP_007092365.1, WP_007089102.1, WP_007089484.1, WP_007089588.1, WP_051682279.1, WP_007091683.1, WP_007088506.1, WP_007090177.1, WP_007092048.1, WP_037991289.1, WP_007092019.1, WP_007092441.1, WP_007088875.1, WP_007088501.1, WP_007089829.1, WP_007090160.1, WP_007090382.1, WP_007089489.1, WP_007091227.1, WP_007091117.1, WP_007089448.1, WP_007091285.1, WP_007089618.1, WP_007092552.1, WP_007089758.1, WP_007088489.1, WP_007089677.1, WP_007091870.1, WP_007088513.1, WP_007091206.1, WP_052268433.1, WP_007092123.1, WP_007089487.1, WP_007089511.1, WP_007091926.1, WP_007091927.1, WP_007092401.1, WP_007091925.1, WP_007091928.1, WP_007088918.1, WP_007089472.1, WP_007091119.1, WP_007089548.1, WP_007089121.1, WP_007091826.1, WP_040061129.1, WP_037992041.1, WP_007091284.1, WP_007091671.1, WP_007089092.1, WP_007090504.1, WP_007089369.1, WP_007089727.1, WP_007089197.1, WP_007091086.1, WP_007091211.1, WP_037989415.1, WP_007089122.1, WP_007090902.1, WP_040059851.1, WP_007089421.1, WP_007089513.1, WP_007088457.1, WP_007088500.1, WP_007091115.1, WP_007091878.1, WP_051682289.1, WP_007088835.1, WP_007089534.1, WP_007090452.1, WP_007090616.1, WP_007088874.1, WP_007089814.1, WP_007091173.1, WP_007091377.1, WP_007089536.1, WP_007089926.1, WP_007092443.1, WP_007090287.1, WP_007089435.1, WP_007088361.1, WP_007088502.1

Subsystem: Cofactor and Prosthetic Group Biosynthesis